L-phenylalanine biosynthesis in Flagellimonas lutimaris

Class: Amino-acid biosynthesis. Proteins placed by automatic annotation (unreviewed entries).

Sub-pathway: phenylpyruvate from prephenate
Step 1 of 1: prephenate dehydratase (EC 4.2.1.51). Genes: D2V08_00495 (A0A3A1NE44)
  prephenate + H(+) = 3-phenylpyruvate + CO2 + H2O [RHEA:21648]
